Phosphatidylglycerol biosynthesis in Loxodonta africana

Class: Phospholipid metabolism. Proteins placed by automatic annotation (unreviewed entries).

Sub-pathway: phosphatidylglycerol from CDP-diacylglycerol
Step 1 of 2: CDP-diacylglycerol--glycerol-3-phosphate 1-phosphatidyltransferase (EC 2.7.8.5). Genes: ENSLAFG00000031168.1 (G3U7B5)
  a CDP-1,2-diacyl-sn-glycerol + sn-glycerol 3-phosphate = a 1,2-diacyl-sn-glycero-3-phospho-(1'-sn-glycero-3'-phosphate) + CMP + H(+) [RHEA:12593]
